UMP biosynthesis via salvage pathway in Streptomyces antioxidans

Class: Pyrimidine metabolism. Proteins placed by automatic annotation (unreviewed entries).

Sub-pathway: UMP from uracil
Step 1 of 1: uracil phosphoribosyltransferase (EC 2.4.2.9). Genes: upp (VT50_0236235, A0A1V4CUI3)
  UMP + diphosphate = 5-phospho-alpha-D-ribose 1-diphosphate + uracil [RHEA:13017]
